Lipoprotein biosynthesis (N-acyl transfer) in Geopseudomonas guangdongensis

Class: Protein modification. Proteins placed by automatic annotation (unreviewed entries).

Member: apolipoprotein N-acyltransferase (EC 2.3.1.269). Genes: lnt (SAMN05216580_0288, A0A1H2E447)
  N-terminal S-1,2-diacyl-sn-glyceryl-L-cysteinyl-[lipoprotein] + a glycerophospholipid = N-acyl-S-1,2-diacyl-sn-glyceryl-L-cysteinyl-[lipoprotein] + a 2-acyl-sn-glycero-3-phospholipid + H(+) [RHEA:48228]
